One subsystem of EMBL GEMs Marivita cryptomonadis CL SK44, a genome-scale metabolic model of Marivita cryptomonadis CL SK44: 16 reactions and 10 genes.
The model file names no subsystems; reactions are grouped by the subsystem or pathway that their identifiers have in BiGG, VMH, KEGG or MetaCyc, so a group may be only a fragment of its pathway.

1. Lysine oxygenase, EC 1.13.12.2
   L-Lysine + O2 → CO2 + H+ + H2O + 5-Aminopentanamide  (cytosol)

2. APENTAMAH, EC 3.5.1.30
   H2O + 5-Aminopentanamide → 5-Aminopentanoate + Ammonia  (cytosol)
   Genes: WP_085627998.1

3. 5-aminopentanoate:2-oxoglutarate aminotransferase, EC 2.6.1.48
   2-Oxoglutarate + 5-Aminopentanoate ⇌ L-Glutamate + 5-Oxopentanoate  (cytosol)

4. 2 aminoadipate transaminase, EC 2.6.1.39
   L-Glutamate + 2 Oxoadipate ⇌ 2-Oxoglutarate + L 2 Aminoadipate  (cytosol)

5. D Lysine2 oxoglutarate aminotransferase
   2-Oxoglutarate + D-Lysine ⇌ D-Glutamate + 6-Amino-2-oxohexanoate  (cytosol)

6. PPD2CSPp spontaneous cyclization reaction
   6-Amino-2-oxohexanoate ⇌ H2O + Delta1-Piperideine-2-carboxylate  (cytosol)

7. L PipecolateNADP 2 oxidoreductase, EC 1.5.1.21
   H+ + NADPH + Delta1-Piperideine-2-carboxylate → NADP+ + L-Pipecolate  (cytosol)
   Genes: MCRY_RS06730

8. L Pipecolateoxygen 1 6 oxidoreductase, EC 1.5.3.7
   O2 + L-Pipecolate → H+ + Hydrogen peroxide + 2,3,4,5-Tetrahydropyridine-2-carboxylate  (cytosol)
   Genes: MCRY_RS21500

9. AAPSAS, EC 1.2.1.31, 1.4.1.18
   H+ + H2O + 2,3,4,5-Tetrahydropyridine-2-carboxylate ⇌ L 2 Aminoadipate 6 semialdehyde  (cytosol)

10. L-aminoadipate-semialdehyde dehydrogenase (NADH), EC 1.2.1.31
   H2O + NAD+ + L 2 Aminoadipate 6 semialdehyde → 2 H+ + NADH + L 2 Aminoadipate  (cytosol)

11. Glutarate-semialdehyde:NAD+ oxidoreductase, EC 1.2.1.20
   H2O + NAD+ + 5-Oxopentanoate → 2 H+ + NADH + Glutarate  (cytosol)
   Genes: MCRY_RS01560 or MCRY_RS13485 or MCRY_RS14795

12. Glutaryl-CoA synthetase, EC 6.2.1.6
   ATP + CoA + Glutarate → ADP + Phosphate + Glutaryl-CoA  (cytosol)
   Genes: sucD

13. Glutaryl-CoA dehydrogenase (citosol), EC 1.3.99.7
   FAD + H+ + Glutaryl-CoA → Crotonoyl-CoA + CO2 + FADH2  (cytosol)
   Genes: MCRY_RS06850

14. Lysine racemase, EC 5.1.1.9
   L-Lysine ⇌ D-Lysine  (cytosol)

15. 2 Oxoadipatelipoamde 2 oxidoreductase decarboxylating and acceptor succinylating, EC 1.2.4.2
   H+ + 2 Oxoadipate + Lipoamide → CO2 + S-Glutaryldihydrolipoamide  (cytosol)
   Genes: odhB

16. Glutaryl CoAdihydrolipoamide S succinyltransferase, EC 2.3.1.61
   CoA + S-Glutaryldihydrolipoamide → Dihydrolipoamide + Glutaryl-CoA  (cytosol)
   Genes: MCRY_RS03280

Genes: MCRY_RS06730, WP_085627998.1, sucD, MCRY_RS03280, MCRY_RS06850, MCRY_RS21500, odhB, MCRY_RS01560, MCRY_RS13485, MCRY_RS14795

Subsystem: Lysine metabolism